Complex: Predicted complex GOLGA6B-PML-ZNF784
Organism: Homo sapiens
Complex Portal accession: CPX-11300

Components:
1. GOLGA6B (Golgin subfamily A member 6B, UniProt A6NDN3)
2. PML (Protein PML, UniProt P29590)
3. ZNF784 (Zinc finger protein 784, UniProt Q8NCA9)

hu.MAP: huMAP3_12485.1
Evidence: machine learning method evidence used in automatic assertion (ECO:0008004)